Lysine biosynthesis in Pseudosulfitobacter pseudonitzschiae SMR1

Genome GCF_002222635.1 (Alphaproteobacteria); 11 of 12 orthologous groups present.

- MetL1, Aspartate kinase (COG0527; EC 2.7.2.4): SULPSESMR1_RS10590 (WP_089420785.1, 412 aa)
- Asd, Aspartate-semialdehyde dehydrogenase (COG0136; EC 1.2.1.11): SULPSESMR1_RS14830 (WP_089421526.1, 340 aa)
- DapA, 4-hydroxy-tetrahydrodipicolinate synthase (COG0329; EC 4.3.3.7): SULPSESMR1_RS17160 (WP_089421973.1, 290 aa), SULPSESMR1_RS19030 (WP_089422644.1, 301 aa), SULPSESMR1_RS19790 (WP_089422799.1, 306 aa), SULPSESMR1_RS21255 (WP_089423071.1, 305 aa)
- DapB, 4-hydroxy-tetrahydrodipicolinate reductase (COG0289; EC 1.17.1.8): SULPSESMR1_RS14425 (WP_089421449.1, 271 aa)
- DapD, Tetrahydrodipicolinate N-succinyltransferase (COG2171; EC 2.3.1.117): SULPSESMR1_RS16070 (WP_089422368.1, 275 aa)
- AbgB, N-acetyldiaminopimelate deacetylase (COG1473; EC 3.5.1.47): SULPSESMR1_RS00235 (WP_089419021.1, 389 aa), SULPSESMR1_RS01710 (WP_089419274.1, 388 aa), SULPSESMR1_RS06485 (WP_089420083.1, 391 aa), SULPSESMR1_RS09360 (WP_089420567.1, 387 aa), SULPSESMR1_RS09365 (WP_089420568.1, 388 aa), SULPSESMR1_RS18310 (WP_089422515.1, 389 aa)
- DapF, Diaminopimelate epimerase (COG0253; EC 5.1.1.7): SULPSESMR1_RS14855 (WP_089421529.1, 277 aa)
- LysA, Diaminopimelate decarboxylase (COG0019; EC 4.1.1.20): SULPSESMR1_RS01860 (WP_089422078.1, 421 aa), SULPSESMR1_RS08710 (WP_089420463.1, 364 aa), SULPSESMR1_RS13755 (WP_089421340.1, 392 aa)
- ARO8, 2-aminoadipate aminotransferase (COG1167; EC 2.6.1.39): SULPSESMR1_RS03510 (WP_089419581.1, 455 aa), SULPSESMR1_RS08235 (WP_089420381.1, 470 aa), SULPSESMR1_RS17190 (WP_089421979.1, 487 aa)
- LysX, LysW-2-aminoadipate ligase (COG0189; EC 6.3.2.43): SULPSESMR1_RS00265 (WP_089419027.1, 311 aa), SULPSESMR1_RS01855 (WP_089419302.1, 399 aa), SULPSESMR1_RS05830 (WP_089419969.1, 459 aa)
- Saccharopine reductase, EC 1.5.1.10 (COG1748): SULPSESMR1_RS08705 (WP_089420462.1, 412 aa)
Not found in this genome: Lys2b (COG3320)
